One subsystem of ecModel_batch_curated (Yeast-Species-GEMs, ec_Dekkera_bruxellensis_GEM), a genome-scale metabolic model of Brettanomyces bruxellensis: 7 reactions and 3 genes.

- 2-oxobutanoate + H+ + pyruvate => pmet_r_0016 in the mitochondrion. 2-aceto-2-hydroxybutanoate synthase (arm), encoded by (A0A3F2XZB1_DEKBR and A0A3F2Y878_DEKBR) or A0A3F2Y878_DEKBR.
- pmet_r_0016 [mitochondrion] + 2.2957e-06 prot_A0A3F2XZB1 [cytoplasm] + 2.2957e-06 prot_A0A3F2Y878 [cytoplasm] => (S)-2-acetyl-2-hydroxybutanoate [mitochondrion] + CO2 [mitochondrion]. 2-aceto-2-hydroxybutanoate synthase (No1), encoded by A0A3F2XZB1_DEKBR and A0A3F2Y878_DEKBR.
- pmet_r_0016 [mitochondrion] + 2.2957e-06 prot_A0A3F2Y878 [cytoplasm] => (S)-2-acetyl-2-hydroxybutanoate [mitochondrion] + CO2 [mitochondrion]. 2-aceto-2-hydroxybutanoate synthase (No2), encoded by A0A3F2Y878_DEKBR.
- (2R,3S)-3-isopropylmalate + NAD + 6.9444e-06 prot_A0A3F2XX05 => (2S)-2-isopropyl-3-oxosuccinate + H+ + NADH in the cytoplasm. 3-isopropylmalate dehydrogenase (No1), encoded by A0A3F2XX05_DEKBR.
- H+ + 2 pyruvate => pmet_r_0097 in the mitochondrion. acetolactate synthase (arm), encoded by (A0A3F2XZB1_DEKBR and A0A3F2Y878_DEKBR) or A0A3F2Y878_DEKBR.
- 4.5914e-06 prot_A0A3F2XZB1 [cytoplasm] + 4.5914e-06 prot_A0A3F2Y878 [cytoplasm] + pmet_r_0097 [mitochondrion] => 2-acetyllactic acid [mitochondrion] + CO2 [mitochondrion]. acetolactate synthase (No1), encoded by A0A3F2XZB1_DEKBR and A0A3F2Y878_DEKBR.
- 4.5914e-06 prot_A0A3F2Y878 [cytoplasm] + pmet_r_0097 [mitochondrion] => 2-acetyllactic acid [mitochondrion] + CO2 [mitochondrion]. acetolactate synthase (No2), encoded by A0A3F2Y878_DEKBR.

Genes: A0A3F2XZB1_DEKBR, A0A3F2Y878_DEKBR, A0A3F2XX05_DEKBR

Subsystem: C5-Branched dibasic acid metabolism